RHO GTPase cycle

Organism: Sus scrofa
Source: Reactome R-SSC-9012999; GO: regulation of small GTPase mediated signal transduction (GO:0051056)

Inferred computationally, by protein orthology, from the curated human pathway; names of forms and residue numbers follow that pathway's proteins.

Part of: Signaling by Rho GTPases
Child pathways:
- RHOU GTPase cycle
- CDC42 GTPase cycle
- RHOB GTPase cycle
- RHOBTB GTPase Cycle
- RHOH GTPase cycle
- RHOQ GTPase cycle
- RHOJ GTPase cycle
- RND1 GTPase cycle
- RND2 GTPase cycle
- RND3 GTPase cycle
- RAC3 GTPase cycle
- RHOC GTPase cycle
- RAC2 GTPase cycle
- RHOF GTPase cycle
- RHOA GTPase cycle
- RAC1 GTPase cycle
- RHOV GTPase cycle
- RHOG GTPase cycle

References, PMID: 23850828, 31894645, 17035353, 27548350, 23732472, 12636908, 31514269, 17222083, 27481945, 22931484, 29157138, 24071720, 16212495, 27301673, 27314616, 19818399, 27314390, 18311041, 16190977, 23648569, 31208035, 22103495, 28350208, 27628050, 18298893, 26363959, 29222186, 29596304, 27556037, 9308960, 22260703, 28664531, 29330095, 27875099, 25482645, 15546864, 16254241, 31344837, 26555387, 29364559, 28541439, 31113848, 26707701, 28029388, 28610953, 24622787

Members (sub-pathways included) (405): A0A287AQA7, A0A287B402, A0A5K1UB41, A0A8W4FQG7, AAAS, ABCD3, ABI1, ABI2, ABL2, ABR, ACBD5, ACTB, ACTC1, ACTN1, ADD3, AKAP12, AKAP13, ALDH3A2, ALS2, AMIGO2, ANKLE2, ANKRD26, ANLN, ARAP1, ARAP2, ARAP3, ARFGAP2, ARFGAP3, ARHGAP1, ARHGAP10, ARHGAP11A, ARHGAP12, ARHGAP15, ARHGAP17, ARHGAP18, ARHGAP19, ARHGAP20, ARHGAP21, ARHGAP22, ARHGAP23, ARHGAP24, ARHGAP25, ARHGAP26, ARHGAP27, ARHGAP28, ARHGAP29, ARHGAP30, ARHGAP31, ARHGAP32, ARHGAP33, ARHGAP35, ARHGAP39, ARHGAP4, ARHGAP42, ARHGAP44, ARHGAP45, ARHGAP5, ARHGAP6, ARHGAP8, ARHGAP9, ARHGDIA, ARHGDIB, ARHGDIG, ARHGEF1, ARHGEF10L, ARHGEF11, ARHGEF12, ARHGEF15, ARHGEF16, ARHGEF17, ARHGEF18, ARHGEF19, ARHGEF2, ARHGEF25, ARHGEF26, ARHGEF28, ARHGEF3, ARHGEF39, ARHGEF5, ARHGEF6, ARHGEF7, ARHGEF9, ARL13B, ARMCX3, ATP6AP1, BAIAP2, BAIAP2L1, BAIAP2L2, BASP1, BCAP31, BCR, BLTP3B, BRK1, C1QBP, CAV1, CAVIN1, CCDC88A, CCP110, CCT2, CCT6A, CCT7, CDC37, CDC42, CDC42BPA, CDC42BPB, CDC42EP1, CDC42EP2, CDC42EP3, CDC42EP4, CDC42EP5, CDC42SE2, CFTR, CHN1, CHN2, CIT, CKAP4, CKB, CLTC, COPS2, COPS4, CPD, CPNE8, CPSF7, CSK, CYBA, CYFIP1, CYFIP2, DAAM1, DBT, DDRGK1, DDX39B, DDX4, DEF6, DEPDC1B, DIAPH1, DIAPH2, DIAPH3, DLC1, DLG5, DNMBP, DOCK1, DOCK10, DOCK11, DOCK2, DOCK3, DOCK4, DOCK5, DOCK6, DOCK7, DOCK8, DOCK9, DSG1, DSG2, DSP, DST, ECT2, ELMO2, EMC3, EMD, EPHA2, EPSTI1, ESYT1, FAF2, FAM135A, FAM13A, FAM13B, FAM169A, FAM91A1, FARP1, FARP2, FERMT2, FGD1, FGD2, FGD3, FGD4, FGD5, FLOT1, FLOT2, FMNL1, FMNL2, FMNL3, FNBP1L, FRS2, FRS3, GARRE1, GFOD1, GIT1, GIT2, GJA1, GMIP, GNA13, GOLGA2, GOLGA3, GOPC, GPS1, GRB2, GRB7, HGS, HMOX2, HNRNPC, HSP90AA1, HSP90AB1, HSPE1, IQGAP1, IQGAP2, IQGAP3, ITGB1, ITSN1, ITSN2, JAG1, JUP, K7GKS3, KCTD13, KCTD3, KIDINS220, KTN1, LAMTOR1, LBR, LCK, LETM1, LMAN1, LMNB1, LRRC1, MACO1, MAP3K11, MCAM, MCF2, MCF2L, MPP7, MSI2, MTMR1, MTR, MTX1, MUC13, MYO6, MYO9A, MYO9B, NCF1, NCF2, NCF4, NCK1, NCK2, NCKAP1, NCKAP1L, NDUFA5, NDUFS3, NET1, NGEF, NHS, NIPSNAP2, NISCH, NOX1, NOX3, NOXA1, NOXO1, NSFL1C, NUDC, OCRL, OPHN1, OSBPL11, PAK1, PAK2, PAK5, PAK6, PARD6A, PARD6B, PCDH7, PDE5A, PEAK1, PGRMC2, PHIP, PICALM, PIK3R1, PIK3R2, PIK3R3, PKN1, PKN2, PKN3, PKP4, PLD1, PLD2, PLEKHG1, PLEKHG2, PLEKHG3, PLEKHG5, PLEKHG6, PLXNA1, PLXND1, PREX1, PREX2, PTK2B, PTPN13, RAB7A, RAC1, RAC2, RAC3, RACGAP1, RALBP1, RALGAPA1, RAPGEF1, RASAL2, RASGRF2, RBBP6, RBM39, RBMX, RHOA, RHOB, RHOBTB1, RHOBTB2, RHOC, RHOF, RHOG, RHOH, RHOJ, RHOQ, RHOU, RHOV, RHPN1, RHPN2, RND1, RND2, RNF20, ROCK1, RRAS2, RTKN, SACK1B, SAMM50, SCFD1, SCRIB, SEMA4F, SENP1, SH3BP1, SH3PXD2A, SH3RF1, SHKBP1, SHMT2, SLC1A5, SLC4A7, SLITRK3, SLITRK5, SLK, SNAP23, SOS1, SOS2, SPTAN1, SPTBN1, SRGAP1, SRGAP2, SRGAP3, SRRM1, STAM, STAM2, STARD8, STEAP3, STIP1, STK38, STMN2, STOM, STX5, SWAP70, SYDE1, SYDE2, TAGAP, TAOK3, TEX2, TFRC, TIAM1, TIAM2, TJP2, TMEM59, TMEM87A, TMOD3, TNFAIP1, TOR1AIP1, TPM4, TRA2B, TRIO, TRIP10, TUBA1B, TWF1, TXNL1, UBXN11, USP9X, VAMP3, VANGL1, VANGL2, VAPB, VAV1, VAV2, VCP, VIM, VMA22, VRK2, WASF1, WASF2, WASF3, WASL, WDR11, WDR6, WDR81, WDR91, WIPF1, WWP2, YKT6, ZNF512B